A KEGG organism pathway
Organism: Methanochimaera problematica (Prokaryotes > Archaea > Methanobacteriota > Methanochimaera)
The steps and any description are KEGG's general ones. This genome's genes are matched to them by orthology.
Only part of this genome's gene assignments is listed here.

Reaction sequence 1
1) D-Fructose 6-phosphate <=> D-Mannose 6-phosphate. D-Mannose 6-phosphate <=> D-Fructose 6-phosphate (R00772, EC 5.3.1.8). Catalysed by mannose-1-phosphate guanylyltransferase / mannose-6-phosphate isomerase: F1737_06890.
2) D-Mannose 6-phosphate <=> D-Mannose 1-phosphate (R01818, EC 5.4.2.8). Catalysed by phosphomannomutase / phosphoglucomutase: glmM (F1737_03065).
3) D-Mannose 1-phosphate => GDP-mannose. GTP + D-Mannose 1-phosphate <=> Diphosphate + GDP-mannose (R00885, EC 2.7.7.13). Catalysed by mannose-1-phosphate guanylyltransferase: F1737_03260; mannose-1-phosphate guanylyltransferase / mannose-6-phosphate isomerase: F1737_06890.

Further reactions
D-Fructose 1,6-bisphosphate => D-Fructose 6-phosphate. D-Fructose 1,6-bisphosphate + H2O <=> D-Fructose 6-phosphate + Orthophosphate (R00762, EC 3.1.3.11). Catalysed by fructose-1,6-bisphosphatase I: F1737_04800.
D-Fructose 1,6-bisphosphate <=> D-Glyceraldehyde 3-phosphate. D-Fructose 1,6-bisphosphate <=> Glycerone phosphate + D-Glyceraldehyde 3-phosphate (R01068, EC 4.1.2.13). Catalysed by fructose-bisphosphate aldolase / 6-deoxy-5-ketofructose 1-phosphate synthase: F1737_04070; fructose-bisphosphate aldolase / 2-amino-3,7-dideoxy-D-threo-hept-6-ulosonate synthase: F1737_11240, F1737_11245.
D-Glyceraldehyde 3-phosphate <=> Glycerone phosphate (R01015, EC 5.3.1.1). Catalysed by triosephosphate isomerase (TIM): tpiA (F1737_02290).
D-Fructose 1-phosphate <=> Glycerone phosphate + D-Glyceraldehyde (R02568, EC 4.1.2.13). Catalysed by fructose-bisphosphate aldolase / 6-deoxy-5-ketofructose 1-phosphate synthase: F1737_04070; fructose-bisphosphate aldolase / 2-amino-3,7-dideoxy-D-threo-hept-6-ulosonate synthase: F1737_11240, F1737_11245.
L-Fuculose 1-phosphate => (S)-Lactaldehyde + Glycerone phosphate. L-Fuculose 1-phosphate <=> Glycerone phosphate + (S)-Lactaldehyde (R02262, EC 4.1.2.17). Catalysed by L-fuculose-phosphate aldolase: F1737_04770.

Name of this pathway: Fructose and mannose metabolism - Methanochimaera problematica
KEGG pathway mefw00051
Class: Metabolism > Carbohydrate metabolism

Modules complete in this genome
GDP-Man biosynthesis, Fru-6P => GDP-Man (M01000)
